Organism: Rattus norvegicus

Inferred computationally, by protein orthology, from the curated human pathway; names of forms and residue numbers follow that pathway's proteins.

Steps in order:

Reaction 1: Duplex miRNA is loaded into Argonaute
Inputs: TARBP2,PRKRA RLC:duplex miRNA
Outputs: TARBP2,PRKRA:DICER1:Pre-RISC (miRNA)
Location: cytosol
Where:
  TARBP2,PRKRA RLC:duplex miRNA = any of PRKRA:DICER1:AGO1,2,3,4:duplex miRNA, RISC loading complex:duplex miRNA
  PRKRA:DICER1:AGO1,2,3,4:duplex miRNA = complex of Ghost homologue of duplex miRNA, PRKRA:DICER1:AGO1,2,3,4
  PRKRA:DICER1:AGO1,2,3,4 = complex of PRKRA, Argonaute, DICER1
  Argonaute = any of AGO2, Ago1, Ago3, Ago4(1-861)
  RISC loading complex:duplex miRNA = complex of RISC loading complex, Ghost homologue of duplex miRNA
  RISC loading complex = complex of TARBP2, Argonaute, DICER1
  TARBP2,PRKRA:DICER1:Pre-RISC (miRNA) = any of PRKRA:DICER1:Pre-RISC (miRNA), TARBP2:DICER1:Pre-RISC (miRNA)
  PRKRA:DICER1:Pre-RISC (miRNA) = complex of pre-RISC (miRNA), PRKRA, DICER1
  pre-RISC (miRNA) = any of AGO2:duplex miRNA, AGO1:duplex miRNA, AGO3:duplex miRNA, AGO4:duplex miRNA
  AGO2:duplex miRNA = complex of Ghost homologue of duplex miRNA, AGO2
  AGO1:duplex miRNA = complex of Ghost homologue of duplex miRNA, Ago1
  AGO3:duplex miRNA = complex of Ago3, Ghost homologue of duplex miRNA
  AGO4:duplex miRNA = complex of Ago4(1-861), Ghost homologue of duplex miRNA
  TARBP2:DICER1:Pre-RISC (miRNA) = complex of pre-RISC (miRNA), TARBP2, DICER1
Evidence (PubMed): 15973356, 16142218, 23661684, 22844086, 16357216, 21726814, 18178619, 22106413, 19966796, 23511973, 25793518
Next: step 2

Reaction 2: Removal of miRNA passenger strand
Inputs: TARBP2,PRKRA:DICER1:Pre-RISC (miRNA)
Outputs: TARBP2,PRKRA:DICER1:RISC (miRNA)
Location: cytosol
Where:
  TARBP2,PRKRA:DICER1:RISC (miRNA) = any of PRKRA:DICER1:RISC (miRNA), TARBP2:DICER1:RISC (miRNA)
  PRKRA:DICER1:RISC (miRNA) = complex of PRKRA, RISC (miRNA), DICER1
  RISC (miRNA) = any of AGO2:miRNA, AGO1:miRNA, AGO3:miRNA, AGO4:miRNA
  AGO2:miRNA = complex of Ghost homologue of miRNA, AGO2
  AGO1:miRNA = complex of Ghost homologue of miRNA, Ago1
  AGO3:miRNA = complex of Ghost homologue of miRNA, Ago3
  AGO4:miRNA = complex of Ghost homologue of miRNA, Ago4(1-861)
  TARBP2:DICER1:RISC (miRNA) = complex of TARBP2, RISC (miRNA), DICER1
Evidence (PubMed): 16271386, 17932509, 15284456, 18728384, 17531811, 19401777, 23661684, 16357216, 23531496, 18782830, 18842624, 18178619, 25568082, 19966796, 23511973
Leads on, in another pathway, to: RISC binds inexactly matching target RNAs; Importin-8 binds AGO2:miRNA; TNRC6A binds AGO2:miRNA

Members (7): Ago1, Ago2, Ago3, Ago4, Dicer1, Prkra, Tarbp2

These steps make up the pathway: MicroRNA (miRNA) biogenesis
Reactome R-RNO-203927; GO: miRNA metabolic process (GO:0010586)

Parent pathway: Gene Silencing by RNA

Evidence (PubMed): 15211354, 17099701, 15145345, 19165215, 24388755, 21755468, 15372072, 17057362, 19477631, 15525708, 14744438, 8252621, 15364901, 19330724, 23511973, 15944707